MapMan bin: Cytoskeleton organisation > microtubular network > Kinesin microtubule-based motor protein activities > motor protein (Kinesin-7)
Species: Brassica rapa
Database: MapMan bin assignment (PLAZA 5.0)
Identifier: 20.1.3.6
Parent bin: Cytoskeleton organisation > microtubular network > Kinesin microtubule-based motor protein activities

Genes assigned to this bin (20):
- BraA01t00020Z
- BraA01t01488Z
- BraA02t04888Z
- BraA02t07738Z
- BraA03t12743Z
- BraA03t13925Z
- BraA04t17248Z
- BraA05t22527Z
- BraA06t24566Z
- BraA06t24874Z
- BraA06t25589Z
- BraA06t27737Z
- BraA06t27748Z
- BraA07t29478Z
- BraA08t34340Z
- BraA09t37442Z
- BraA09t39881Z
- BraA09t41217Z
- BraA09t41223Z
- BraA09t41368Z
